Gut microbiome atlas model msp_0989: Inositol phosphate metabolism
Organism: unclassified Coprococcus (metagenomic species pangenome msp_0989)
5 reactions.
The model file names no subsystems; reactions are grouped by the subsystem or pathway that their identifiers have in BiGG, VMH, KEGG or MetaCyc, so a group may be only a fragment of its pathway.

reaction | equation | compartment | EC | gene rule | PMID
rxn00882: myo-Inositol 4-phosphate phosphahydrolase | H2O + Inositol 4-phosphate -> Phosphate + H+ + L-Inositol | cytosol | 3.1.3.25 | - | -
rxn02007: 2,4,6/3,5-Pentahydroxycyclohexanone hydro-lyase | 2-Inosose -> H2O + DKDI | cytosol | 4.2.1.44 | - | -
rxn03023: ATP:5-dehydro-2-deoxy-D-gluconate 6-phosphotransferase | ATP + 5-Dehydro-2-deoxy-D-gluconate -> ADP + DKHP | cytosol | 2.7.1.92 | - | -
rxn06362: 1-Phosphatidyl-D-myo-inositol inositolphosphohydrolase | H2O + 1-Phosphatidyl-myo-inositol -> Inositol 1-phosphate + 1,2-Diacyl-sn-glycerol | cytosol | 3.1.4.3, 4.6.1.13 | - | -
rxn00881: myo-Inositol 1-phosphate phosphahydrolase | H2O + Inositol 1-phosphate -> Phosphate + H+ + L-Inositol | cytosol | 3.1.3.25 | - | -